# Coenzyme metabolism > coenzyme A biosynthesis > pantothenate biosynthesis > pantoate:beta-alanine ligase

Organism: Daucus carota
Source: MapMan bin assignment (PLAZA 5.0)

Genes assigned to this bin (1):
- DCAR_018553

Identifier: 7.4.1.2
Parent bin: Coenzyme metabolism > coenzyme A biosynthesis > pantothenate biosynthesis
